Pentose phosphate pathway in Arthrobacter cupressi CGMCC 1 10783
Subsystem of EMBL GEMs Arthrobacter cupressi CGMCC 1 10783, a genome-scale metabolic model of Arthrobacter cupressi CGMCC 1 10783. It holds 11 reactions and 13 genes.
The model file names no subsystems; reactions are grouped by the subsystem or pathway that their identifiers have in BiGG, VMH, KEGG or MetaCyc, so a group may be only a fragment of its pathway.

1. Beta-D-Glucose-6-phosphate NADP+ 1-oxoreductase, EC 1.1.1.49
   NADP+ + Beta D glucose 6 phosphate → 6-phospho-D-glucono-1,5-lactone + H+ + NADPH  (cytosol)
   Genes: WP_074590122.1

2. Glucose 6-phosphate dehydrogenase, EC 1.1.1.49
   D-Glucose 6-phosphate + NADP+ ⇌ 6-phospho-D-glucono-1,5-lactone + H+ + NADPH  (cytosol)
   Genes: WP_074589628.1 or WP_074590122.1

3. 6-phosphogluconolactonase, EC 3.1.1.31
   6-phospho-D-glucono-1,5-lactone + H2O → 6-Phospho-D-gluconate + H+  (cytosol)
   Genes: WP_074588121.1 or WP_074589631.1

4. 6-phosphogluconate dehydratase, EC 4.2.1.12
   6-Phospho-D-gluconate → 2-Dehydro-3-deoxy-D-gluconate 6-phosphate + H2O  (cytosol)
   Genes: WP_074587491.1

5. 2-dehydro-3-deoxy-phosphogluconate aldolase, EC 4.1.2.55
   2-Dehydro-3-deoxy-D-gluconate 6-phosphate → Glyceraldehyde 3-phosphate + Pyruvate  (cytosol)
   Genes: WP_074588805.1

6. Transaldolase, EC 2.2.1.2
   Glyceraldehyde 3-phosphate + Sedoheptulose 7-phosphate ⇌ D-Erythrose 4-phosphate + D-Fructose 6-phosphate  (cytosol)
   Genes: WP_074589626.1

7. Transketolase, EC 2.2.1.1
   D-Erythrose 4-phosphate + D-Xylulose 5-phosphate ⇌ D-Fructose 6-phosphate + Glyceraldehyde 3-phosphate  (cytosol)
   Genes: WP_074589624.1

8. Transketolase, EC 2.2.1.1
   Alpha-D-Ribose 5-phosphate + D-Xylulose 5-phosphate ⇌ Glyceraldehyde 3-phosphate + Sedoheptulose 7-phosphate  (cytosol)
   Genes: WP_074589624.1

9. Phosphogluconate dehydrogenase, EC 1.1.1.44
   6-Phospho-D-gluconate + NADP+ → CO2 + NADPH + D-Ribulose 5-phosphate  (cytosol)
   Genes: WP_074588530.1 or WP_074590172.1

10. Ribulose 5-phosphate 3-epimerase, EC 5.1.3.1
   D-Ribulose 5-phosphate ⇌ D-Xylulose 5-phosphate  (cytosol)
   Genes: WP_074587618.1

11. Ribose-5-phosphate isomerase, EC 5.3.1.6
   Alpha-D-Ribose 5-phosphate ⇌ D-Ribulose 5-phosphate  (cytosol)
   Genes: WP_074587479.1 or WP_074591373.1